Lipopolysaccharide biosynthesis in Candidatus Methanomethylophilus alvus / Methanoculleus sp. CAG:1088 (metagenomic species pangenome msp_1018)
Subsystem of Gut microbiome atlas model msp_1018, a genome-scale metabolic model of Candidatus Methanomethylophilus alvus / Methanoculleus sp. CAG:1088 (metagenomic species pangenome msp_1018). It holds 3 reactions.
The model file names no subsystems; reactions are grouped by the subsystem or pathway that their identifiers have in BiGG, VMH, KEGG or MetaCyc, so a group may be only a fragment of its pathway.

1. CTP:3-deoxy-D-manno-octulosonate cytidylyltransferase (rxn02405), EC 2.7.7.38
   CTP + KDO -> PPi + CMP-KDO  (cytosol)

2. sedoheptulose 7-phosphate isomerase (rxn03917), EC 5.-.-.-
   Sedoheptulose7-phosphate <-> D-Glycero-D-manno-heptose7-phosphate  (cytosol)

3. D-glycero-D-manno-heptose 1,7-bisphosphate phosphatase (rxn03919), EC 3.1.-.-
   H2O + D-Glycero-D-manno-heptose1-7-bisphosphate -> Phosphate + H+ + D-Glycero-D-manno-heptose1-phosphate  (cytosol)